Starch and sucrose metabolism in Eubacterium cellulosolvens 6
Subsystem of AGORA2 Eubacterium cellulosolvens 6, a genome-scale metabolic model of Eubacterium cellulosolvens 6, version 2.01. It holds 11 reactions and 11 genes.

1. Amylomaltase (maltotriose), EC 2.4.1.25
   Maltose + maltotriose → D-glucose + Maltotetraose  (cytosol)
   Genes: g.2673.peg.738 or g.2673.peg.545
   MetaNetX MNXR94163

2. beta-glucosidase (methyl-alpha-D-glucoside), EC 3.2.1.21
   Water + alpha-Methyl-D-glucoside ⇌ D-glucose + methanol  (cytosol)
   Genes: g.2673.peg.522
   MetaNetX MNXR94312

3. beta-glucosidase, EC 3.2.1.21
   Water + beta-Methylglucoside ⇌ D-glucose + methanol  (cytosol)
   Genes: g.2673.peg.522
   MetaNetX MNXR94313

4. Amylomaltase (maltotetraose), EC 2.4.1.25
   Maltose + Maltotetraose → D-glucose + maltopentaose  (cytosol)
   Genes: g.2673.peg.545 or g.2673.peg.738
   MetaNetX MNXR94164

5. Amylomaltase (maltopentaose), EC 2.4.1.25
   Maltose + maltopentaose → D-glucose + Maltohexaose  (cytosol)
   Genes: g.2673.peg.738 or g.2673.peg.545
   MetaNetX MNXR94165

6. Amylomaltase (maltohexaose), EC 2.4.1.25
   Maltose + Maltohexaose → D-glucose + maltoheptaose  (cytosol)
   Genes: g.2673.peg.545 or g.2673.peg.738
   MetaNetX MNXR94166

7. 1,4-beta-D-Glucan glucohydrolase, EC 3.2.1.21
   cellobiose + Water → 2 D-glucose  (cytosol)
   Genes: g.2673.peg.522
   MetaNetX MNXR6106

8. beta-fructofuranosidase, EC 3.2.1.26
   Water + Sucrose 6-phosphate → D-Fructose + D-Glucose 6-phosphate  (cytosol)
   Genes: g.2673.peg.181 or g.2673.peg.35
   MetaNetX MNXR82862

9. glycogen synthase (ADPGlc), EC 2.4.1.21
   ADP alpha-D-glucoside(2-) → ADP + Glycogen + proton  (cytosol)
   Genes: g.2673.peg.210
   MetaNetX MNXR80378

10. glycogen phosphorylase
   Glycogen + hydrogenphosphate → D-Glucose 1-phosphate  (cytosol)
   Genes: g.2673.peg.425 or g.2673.peg.102
   MetaNetX MNXR93939

11. 3 phospho D glyceroyl phosphate alpha D glucose 1 phosphate 6 phosphotransferase
   3-Phospho-D-glyceroyl phosphate + D-Glucose 1-phosphate ⇌ 3-Phospho-D-glycerate + Alpha-D-Glucose 1,6-bisphosphate  (cytosol)
   Genes: g.2673.peg.2503 or g.2673.peg.1910 or g.2673.peg.1318
   MetaNetX MNXR33785